MapMan bin: Protein translocation > mitochondrion > inner mitochondrion membrane TIM translocation system > component B14-7
Species: Tarenaya hassleriana
Database: MapMan bin assignment (PLAZA 5.0)
Identifier: 23.2.3.8
Parent bin: Protein translocation > mitochondrion > inner mitochondrion membrane TIM translocation system

Genes assigned to this bin (3):
- THA.LOC104802456
- THA.LOC104824464
- THA.LOC104824466
